Methylglyoxal degradation in Trichoderma atroviride IMI 206040

Class: Secondary metabolite metabolism. Proteins placed by automatic annotation (unreviewed entries).

Sub-pathway: (R)-lactate from methylglyoxal
Step 1 of 2: lactoylglutathione lyase (EC 4.4.1.5). Genes: TRIATDRAFT_297288 (G9NGZ0)
  (R)-S-lactoylglutathione = methylglyoxal + glutathione [RHEA:19069]

Not placed at a step:
Other members. Genes: TRIATDRAFT_260803 (G9NFA2)
